Organism: Prevotella intermedia ATCC 25611 = DSM 20706
Category: Metabolic
Propagated by homology from PW000887

Description:
The synthesis of amino sugars and nucleotide sugars starts with the phosphorylation of N-Acetylmuramic acid (MurNac) through its transport from the periplasmic space to the cytoplasm. Once in the cytoplasm, MurNac and water undergo a reversible reaction through a N-acetylmuramic acid 6-phosphate etherase, producing a D-lactic acid and N-Acetyl-D-Glucosamine 6-phosphate. This latter compound can also be introduced into the cytoplasm through a phosphorylating PTS permase in the inner membrane that allows for the transport of N-Acetyl-D-glucosamine from the periplasmic space. N-Acetyl-D-Glucosamine 6-phosphate can also be obtained from chitin dependent reactions. Chitin is hydrated through a bifunctional chitinase to produce chitobiose. This in turn gets hydrated by a beta-hexosaminidase to produce N-acetyl-D-glucosamine. The latter undergoes an atp dependent phosphorylation leading to the production of N-Acetyl-D-Glucosamine 6-phosphate. N-Acetyl-D-Glucosamine 6-phosphate is then be deacetylated in order to produce Glucosamine 6-phosphate through a N-acetylglucosamine-6-phosphate deacetylase. This compound can either be isomerized or deaminated into Beta-D-fructofuranose 6-phosphate through a glucosamine-fructose-6-phosphate aminotransferase and a glucosamine-6-phosphate deaminase respectively. Glucosamine 6-phosphate undergoes a reversible reaction to glucosamine 1 phosphate through a phosphoglucosamine mutase. This compound is then acetylated through a bifunctional protein glmU to produce a N-Acetyl glucosamine 1-phosphate. N-Acetyl glucosamine 1-phosphate enters the nucleotide sugar synthesis by reacting with UTP and hydrogen ion through a bifunctional protein glmU releasing pyrophosphate and a Uridine diphosphate-N-acetylglucosamine.This compound can either be isomerized into a UDP-N-acetyl-D-mannosamine or undergo a reaction with phosphoenolpyruvic acid through UDP-N-acetylglucosamine 1-carboxyvinyltransferase releasing a phosphate and a UDP-N-Acetyl-alpha-D-glucosamine-enolpyruvate. UDP-N-acetyl-D-mannosamine undergoes a NAD dependent dehydrogenation through a UDP-N-acetyl-D-mannosamine dehydrogenase, releasing NADH, a hydrogen ion and a UDP-N-Acetyl-alpha-D-mannosaminuronate, This compound is then used in the production of enterobacterial common antigens. UDP-N-Acetyl-alpha-D-glucosamine-enolpyruvate is reduced through a NADPH dependent UDP-N-acetylenolpyruvoylglucosamine reductase, releasing a NADP and a UDP-N-acetyl-alpha-D-muramate. This compound is involved in the D-glutamine and D-glutamate metabolism.

Reactions among these elements:
1. Adenosine triphosphate + α-D-Glucose => Adenosine diphosphate + Glucose 6-phosphate; catalyst: Glucokinase
2. α-D-Mannose 1-phosphate + Guanosine triphosphate + Hydrogen Ion => Guanosine diphosphate mannose + Pyrophosphate; catalyst: mannose-1-phosphate guanylyltransferase
3. Guanosine diphosphate mannose => Water + GDP-4-dehydro-6-deoxy-α-D-mannose; catalyst: GDP-mannose 4,6-dehydratase
4. Guanosine diphosphate mannose => GDP-4-Dehydro-6-L-deoxygalactose; catalyst: GDP-mannose 4,6-dehydratase

Proteins:
Cardiolipin synthase; Glucokinase; Aminoacyl-histidine dipeptidase; Alpha-amylase; Phosphomannomutase/phosphoglucomutase; Mannose-1-phosphate guanylyltransferase; GDP-mannose 4,6-dehydratase; GDP-L-fucose synthase; Glutamine--fructose-6-phosphate aminotransferase [isomerizing]; 1-deoxy-D-xylulose-5-phosphate synthase; Reductase; Triosephosphate isomerase; Xanthine permease XanP

Genes in the diagram:
BWX39_04600, BWX39_08215, BWX39_06100, BWX39_03305, BWX39_02730, BWX39_07200, BWX39_06935, BWX39_01480, BWX39_07240, BWX39_06370, gmd, fcl, glmS, dxs, BWX39_00075, BWX39_09075, nqrE

Compounds and other labels in the diagram:
Acetic acid; Adenosine diphosphate; Adenosine triphosphate; ADP-glucose; Ammonium; Chitin; Chitobiose; D-Lactic acid; Galactose 1-phosphate; GDP-4-dehydro-6-deoxy-α-D-mannose; GDP-4-Dehydro-6-L-deoxygalactose; GDP-β-L-fucose; Glucosamine 6-phosphate; Glucose 6-phosphate; Guanosine diphosphate mannose; Guanosine triphosphate; Hydrogen Ion; meso-diaminopimelate; MurNAc; MurNAc-6-P; N-Acetyl-D-glucosamine; N-Acetyl-D-Glucosamine 6-Phosphate; NADP; NADPH; Oligosaccharide; Phosphate; Protein; Pyrophosphate; Starch; Sucrose; UDP-galactose; Uridine diphosphate glucose; Water; α-D-Glucose; α-D-Glucose 1-phosphate; α-D-mannose; α-D-mannose 1-phosphate; α-D-Mannose 6-phosphate; β-D-fructofuranose 6-phosphate

Pathway: Amino Sugar and Nucleotide Sugar Metabolism II (PW453104)